A KEGG organism pathway
Organism: Mycolicibacterium aurum (Prokaryotes > Bacteria > Actinomycetota > Mycolicibacterium)
The steps and any description are KEGG's general ones. This genome's genes are matched to them by orthology.

Reactions
- 1D-myo-Inositol 3-phosphate => myo-Inositol. 1D-myo-Inositol 3-phosphate + H2O <=> myo-Inositol + Orthophosphate (R01187, EC 3.1.3.25). Catalysed by myo-inositol-1(or 4)-monophosphatase: suhB_1 (NCTC10437_01404), suhB_2 (NCTC10437_02286), impA (NCTC10437_02655).
- Inositol 1-phosphate => myo-Inositol. Inositol 1-phosphate + H2O <=> myo-Inositol + Orthophosphate (R01185, EC 3.1.3.25). Catalysed by myo-inositol-1(or 4)-monophosphatase: suhB_1, suhB_2, impA.
- myo-Inositol <=> 2,4,6/3,5-Pentahydroxycyclohexanone. myo-Inositol + NAD+ <=> 2,4,6/3,5-Pentahydroxycyclohexanone + NADH + H+ (R01183, EC 1.1.1.18). Catalysed by myo-inositol 2-dehydrogenase / D-chiro-inositol 1-dehydrogenase: iolG_1 (NCTC10437_00346), idhA (NCTC10437_03750), iolG_2 (NCTC10437_03758), iolG_3 (NCTC10437_03766).
- 2,4,6/3,5-Pentahydroxycyclohexanone <=> 3D-3,5/4-Trihydroxycyclohexane-1,2-dione. 2,4,6/3,5-Pentahydroxycyclohexanone <=> 3D-3,5/4-Trihydroxycyclohexane-1,2-dione + H2O (R02782, EC 4.2.1.44). Catalysed by inosose dehydratase: iolE_1 (NCTC10437_00345), iolE_2 (NCTC10437_03751), iolE_3 (NCTC10437_03765).
- 3D-3,5/4-Trihydroxycyclohexane-1,2-dione => 5-Deoxy-D-glucuronate. 3D-3,5/4-Trihydroxycyclohexane-1,2-dione + H2O <=> 5-Deoxy-D-glucuronate (R08603, EC 3.7.1.22). Catalysed by 3D-(3,5/4)-trihydroxycyclohexane-1,2-dione acylhydrolase (decyclizing): iolD (NCTC10437_03764).
- 5-Deoxy-D-glucuronate <=> 2-Deoxy-5-keto-D-gluconic acid (R08503, EC 5.3.1.30). Catalysed by 5-deoxy-glucuronate isomerase: iolB (NCTC10437_03763).
- 2-Deoxy-5-keto-D-gluconic acid => 2-Deoxy-5-keto-D-gluconic acid 6-phosphate. 2-Deoxy-5-keto-D-gluconic acid + ATP <=> 2-Deoxy-5-keto-D-gluconic acid 6-phosphate + ADP (R05661, EC 2.7.1.92). Catalysed by 5-dehydro-2-deoxygluconokinase: iolC_1 (NCTC10437_03761).
- 3-Oxopropanoate => Acetyl-CoA. 3-Oxopropanoate + CoA + NAD+ <=> Acetyl-CoA + CO2 + NADH + H+ (R00705, EC 1.2.1.18, 1.2.1.27). Catalysed by malonate-semialdehyde dehydrogenase (acetylating) / methylmalonate-semialdehyde dehydrogenase: mmsA_1 (NCTC10437_01135), mmsA_2 (NCTC10437_01646), mmsA_3 (NCTC10437_03767).
- 3-Oxopropanoate => Acetyl-CoA. 3-Oxopropanoate + CoA + NADP+ <=> Acetyl-CoA + CO2 + NADPH + H+ (R00706, EC 1.2.1.18). Catalysed by malonate-semialdehyde dehydrogenase (acetylating) / methylmalonate-semialdehyde dehydrogenase: mmsA_1, mmsA_2, mmsA_3.
- Glycerone phosphate => D-Glyceraldehyde 3-phosphate. D-Glyceraldehyde 3-phosphate <=> Glycerone phosphate (R01015, EC 5.3.1.1). Catalysed by triosephosphate isomerase (TIM): tpiA_1 (NCTC10437_02542).
- 1D-myo-Inositol 3-phosphate => 1-Phosphatidyl-1D-myo-inositol 3-phosphate. 1D-myo-Inositol 3-phosphate + CDP-diacylglycerol <=> 1-Phosphatidyl-1D-myo-inositol 3-phosphate + CMP (R13328, EC 2.7.8.-). Catalysed by phosphatidylinositol phosphate synthase: pgsA_2 (NCTC10437_02391).
- myo-Inositol 4-phosphate => myo-Inositol. myo-Inositol 4-phosphate + H2O <=> myo-Inositol + Orthophosphate (R01186, EC 3.1.3.25). Catalysed by myo-inositol-1(or 4)-monophosphatase: suhB_1, suhB_2, impA.
- D-Glucose 6-phosphate <=> 1D-myo-Inositol 3-phosphate (R07324, EC 5.5.1.4). Catalysed by myo-inositol-1-phosphate synthase: ino1 (NCTC10437_05720).
- 1D-chiro-Inositol <=> 1-Keto-D-chiro-inositol. 1D-chiro-Inositol + NAD+ <=> 1-Keto-D-chiro-inositol + NADH + H+ (R09951, EC 1.1.1.369). Catalysed by myo-inositol 2-dehydrogenase / D-chiro-inositol 1-dehydrogenase: iolG_1, idhA, iolG_2, iolG_3.

The pathway described above: Inositol phosphate metabolism - Mycolicibacterium aurum
KEGG pathway mauu00562
Class: Metabolism > Carbohydrate metabolism
